Pathway: Fc epsilon RI signaling pathway - Hylobates moloch (silvery gibbon)
KEGG pathway hmh04664
Organism: Hylobates moloch (silvery gibbon) (Eukaryotes > Animals > Mammals > Primates)
Projected from a reference pathway through KEGG orthologs, so not all of it need apply to this organism.
Class: Organismal Systems > Immune system

Fc epsilon RI-mediated signaling pathways in mast cells are initiated by the interaction of antigen (Ag) with IgE bound to the extracellular domain of the alpha chain of Fc epsilon RI. The activation pathways are regulated both positively and negatively by the interactions of numerous signaling molecules. Mast cells that are thus activated release preformed granules which contain biogenic amines (especially histamines) and proteoglycans (especially heparin). The activation of phospholipase A2 causes the release of membrane lipids followed by development of lipid mediators such as leukotrienes (LTC4, LTD4 and LTE4) and prostaglandins (especially PDG2). There is also secretion of cytokines, the most important of which are TNF-alpha, IL-4 and IL-5. These mediators and cytokines contribute to inflammatory responses.

Interactions and regulation (reference wiring, genes placed by orthology):
  LYN activates MS4A2, FCER1G, BTK and SYK by phosphorylation.
  LYN inhibits FYN.
  BTK activates PLCG1/PLCG2 by phosphorylation.
  PLCG1/PLCG2 activates D-myo-Inositol 1,4,5-trisphosphate.
  FYN activates GAB2 by phosphorylation.
  GAB2 activates PIK3CB group (PIK3CB, PIK3CA, PIK3CD, PIK3R1, PIK3R3, PIK3R2).
  PIK3CB group activates RAC1 group (RAC1, RAC2, RAC3, 116480287 [RAC1]).
  RAC1 group activates MAP2K4/MAP2K7 and MAP2K3/MAP2K6.
  MAP2K3/MAP2K6 activates MAPK12 group (MAPK12, MAPK11, MAPK14, MAPK13).
  MAP2K4/MAP2K7 activates MAPK8/MAPK10/MAPK9.
  SYK activates PLCG1/PLCG2, PIK3CB group, LCP2, VAV3/VAV2/VAV1 and LAT by phosphorylation.
  SYK activates GAB2.
  SYK binds FCER1G.
  LCP2 activates PLCG1/PLCG2 and VAV3/VAV2/VAV1.
  VAV3/VAV2/VAV1 activates RAC1 group.
  LAT activates GRB2.
  GRB2 activates SOS1/SOS2.
  SOS1/SOS2 activates HRAS/KRAS/NRAS.
  HRAS/KRAS/NRAS activates RAF1.
  RAF1 activates MAP2K1/MAP2K2/116814342 [MAP2K2].
  MAP2K1/MAP2K2/116814342 [MAP2K2] activates MAPK1/MAPK3 by phosphorylation.
  MAPK1/MAPK3 activates PLA2G4A group (PLA2G4A, PLA2G4C, PLA2G4E, PLA2G4B, PLA2G4D, PLA2G4F).
  PLA2G4A group activates Arachidonate.
  Phosphatidylinositol-3,4,5-trisphosphate binds PLCG1/PLCG2.

Genes:
  ALOX5 (116461149): polyunsaturated fatty acid 5-lipoxygenase isoform X1 [K00461; EC 1.13.11.34]
  PIK3CB (116462105): phosphatidylinositol 4,5-bisphosphate 3-kinase catalytic subunit beta isoform isoform X1 [K00922; EC 2.7.1.153]
  PIK3CA (116481263): phosphatidylinositol 4,5-bisphosphate 3-kinase catalytic subunit alpha isoform isoform X1 [K00922; EC 2.7.1.153]
  PIK3CD (116812889): phosphatidylinositol 4,5-bisphosphate 3-kinase catalytic subunit delta isoform isoform X1 [K00922; EC 2.7.1.153]
  PLCG1 (116461010): 1-phosphatidylinositol 4,5-bisphosphate phosphodiesterase gamma-1 isoform X1 [K01116; EC 3.1.4.11]
  PIK3R1 (116462749): phosphatidylinositol 3-kinase regulatory subunit alpha isoform X1 [K02649]
  PIK3R3 (116473104): phosphatidylinositol 3-kinase regulatory subunit gamma isoform X2 [K02649]
  PIK3R2 (116478691): phosphatidylinositol 3-kinase regulatory subunit beta [K02649]
  PRKCA (116483969): protein kinase C alpha type [K02677; EC 2.7.11.13]
  HRAS (116466571): GTPase HRas isoform X3 [K02833]
  SOS1 (116484062): son of sevenless homolog 1 isoform X1 [K03099]
  SOS2 (116484470): son of sevenless homolog 2 isoform X1 [K03099]
  TNF (116460115): tumor necrosis factor isoform X2 [K03156]
  GRB2 (116484153): growth factor receptor-bound protein 2 [K04364]
  RAF1 (116466754): RAF proto-oncogene serine/threonine-protein kinase isoform X1 [K04366; EC 2.7.11.1]
  MAP2K1 (116482295): dual specificity mitogen-activated protein kinase kinase 1 [K04368; EC 2.7.12.2]
  MAP2K2 (116483548): dual specificity mitogen-activated protein kinase kinase 2 [K04369; EC 2.7.12.2]
  116814342: dual specificity mitogen-activated protein kinase kinase 2-like [K04369; EC 2.7.12.2]
  MAPK1 (116459126): mitogen-activated protein kinase 1 [K04371; EC 2.7.11.24]
  MAPK3 (116470222): mitogen-activated protein kinase 3 [K04371; EC 2.7.11.24]
  116480287: ras-related C3 botulinum toxin substrate 1-like [K04392]
  RAC1 (116810870): ras-related C3 botulinum toxin substrate 1 [K04392]
  MAP2K4 (116459332): dual specificity mitogen-activated protein kinase kinase 4 isoform X2 [K04430; EC 2.7.12.2]
  MAP2K7 (116478375): dual specificity mitogen-activated protein kinase kinase 7 isoform X1 [K04431; EC 2.7.12.2]
  MAP2K3 (116483006): dual specificity mitogen-activated protein kinase kinase 3 isoform X1 [K04432; EC 2.7.12.2]
  MAP2K6 (116483711): dual specificity mitogen-activated protein kinase kinase 6 isoform X1 [K04433; EC 2.7.12.2]
  MAPK8 (116460769): mitogen-activated protein kinase 8 isoform X1 [K04440; EC 2.7.11.24]
  MAPK10 (116463128): mitogen-activated protein kinase 10 isoform X1 [K04440; EC 2.7.11.24]
  MAPK9 (116471970): mitogen-activated protein kinase 9 isoform X1 [K04440; EC 2.7.11.24]
  MAPK12 (116458518): mitogen-activated protein kinase 12 isoform X2 [K04441; EC 2.7.11.24]
  MAPK11 (116458519): mitogen-activated protein kinase 11 isoform X1 [K04441; EC 2.7.11.24]
  MAPK14 (116459642): mitogen-activated protein kinase 14 isoform X1 [K04441; EC 2.7.11.24]
  MAPK13 (116459649): mitogen-activated protein kinase 13 [K04441; EC 2.7.11.24]
  AKT3 (116457903): RAC-gamma serine/threonine-protein kinase isoform X1 [K04456; EC 2.7.11.1]
  AKT2 (116480683): RAC-beta serine/threonine-protein kinase [K04456; EC 2.7.11.1]
  AKT1 (116485139): RAC-alpha serine/threonine-protein kinase isoform X1 [K04456; EC 2.7.11.1]
  IL3 (116470325): interleukin-3 [K04736]
  CSF2 (116470324): granulocyte-macrophage colony-stimulating factor [K05427]
  IL5 (116470839): interleukin-5 [K05428]
  IL4 (116470836): interleukin-4 isoform X1 [K05430]
  IL13 (116470838): interleukin-13 isoform X3 [K05435]
  FYN (116471050): tyrosine-protein kinase Fyn isoform X1 [K05703; EC 2.7.10.2]
  VAV3 (116469686): guanine nucleotide exchange factor VAV3 isoform X1 [K05730]
  VAV2 (116475833): guanine nucleotide exchange factor VAV2 isoform X1 [K05730]
  VAV1 (116478343): proto-oncogene vav [K05730]
  LYN (116813281): tyrosine-protein kinase Lyn isoform X3 [K05854; EC 2.7.10.2]
  SYK (116475231): tyrosine-protein kinase SYK isoform X1 [K05855; EC 2.7.10.2]
  PLCG2 (116470775): 1-phosphatidylinositol 4,5-bisphosphate phosphodiesterase gamma-2 isoform X1 [K05859; EC 3.1.4.11]
  LCP2 (116471837): lymphocyte cytosolic protein 2 [K07361]
  LAT (116470245): linker for activation of T-cells family member 1 isoform X1 [K07362]
  BTK (116811871): tyrosine-protein kinase BTK [K07370; EC 2.7.10.2]
  KRAS (116472788): GTPase KRas isoform X1 [K07827]
  NRAS (116469568): GTPase NRas [K07828]
  RAC2 (116458566): ras-related C3 botulinum toxin substrate 2 [K07860]
  RAC3 (116483790): ras-related C3 botulinum toxin substrate 3 [K07861]
  FCER1G (116473338): high affinity immunoglobulin epsilon receptor subunit gamma [K07983]
  FCER1A (116469235): high affinity immunoglobulin epsilon receptor subunit alpha [K08089]
  MS4A2 (116468220): high affinity immunoglobulin epsilon receptor subunit beta isoform X1 [K08090]
  GAB2 (116476741): GRB2-associated-binding protein 2 [K08091]
  PLA2G4A (116457704): cytosolic phospholipase A2 [K16342; EC 3.1.1.4]
  PLA2G4C (116478269): cytosolic phospholipase A2 gamma isoform X1 [K16342; EC 3.1.1.4]
  PLA2G4E (116481592): cytosolic phospholipase A2 epsilon [K16342; EC 3.1.1.4]
  PLA2G4B (116482123): cytosolic phospholipase A2 beta [K16342; EC 3.1.1.4]
  PLA2G4D (116482184): cytosolic phospholipase A2 delta [K16342; EC 3.1.1.4]
  PLA2G4F (116482519): cytosolic phospholipase A2 zeta [K16342; EC 3.1.1.4]
  ALOX5AP (116467102): arachidonate 5-lipoxygenase-activating protein [K20735]
